One subsystem of AGORA2 Clostridium mediterraneense Marseille P2434, a genome-scale metabolic model of Clostridium mediterraneense Marseille P2434, version 2.01: 39 reactions and 30 genes.

reaction | equation | compartment | EC | gene rule | PMID
N-Acetyl-D-glucosamine(anhydrous)N-Acetylmuramyl-tripeptide amidase | N-Acetyl-D-glucosamine(anhydrous)N-Acetylmuramyl-tripeptide + H2O -> L-alanine-D-glutamate-meso-2,6-diaminoheptanedioate + N-Acetyl-D-glucosamine(anhydrous)N-Acetylmuramic acid | cytosol | - | BN8917_RS12560 or BN8917_RS12925 or BN8917_RS01710 or BN8917_RS12220 or BN8917_RS04750 or BN8917_RS00465 or BN8917_RS12215 | -
N-Acetyl-D-glucosamine(anhydrous)N-Acetylmuramyl-tetrapeptide amidase | N-Acetyl-D-glucosamine(anhydrous)N-Acetylmuramyl-tetrapeptide + H2O -> L-alanine-D-glutamate-meso-2,6-diaminoheptanedioate-D-alanine + N-Acetyl-D-glucosamine(anhydrous)N-Acetylmuramic acid | cytosol | - | BN8917_RS12215 or BN8917_RS04750 or BN8917_RS00465 or BN8917_RS01710 or BN8917_RS12925 or BN8917_RS12220 or BN8917_RS12560 | -
anhydrous-N-Acetylmuramyl-tripeptide amidase | 1,6-anhydrous-N-Acetylmuramyl-tripeptide + H2O -> L-alanine-D-glutamate-meso-2,6-diaminoheptanedioate + 1,6-anhydrous-N-Acetylmuramate | cytosol | - | BN8917_RS12215 or BN8917_RS04750 or BN8917_RS00465 or BN8917_RS01710 or BN8917_RS12925 or BN8917_RS12220 or BN8917_RS12560 | -
anhydrous-N-Acetylmuramyl-tetrapeptide amidase | 1,6-anhydrous-N-Acetylmuramyl-tetrapeptide + H2O -> L-alanine-D-glutamate-meso-2,6-diaminoheptanedioate-D-alanine + 1,6-anhydrous-N-Acetylmuramate | cytosol | - | BN8917_RS12215 or BN8917_RS12560 or BN8917_RS12925 or BN8917_RS01710 or BN8917_RS12220 or BN8917_RS04750 or BN8917_RS00465 | -
CDP-glycerol polyglycerophosphate glycerophosphotransferase | N-Acetyl-beta-D-mannosaminyl-1,4-N-acetyl-D- glucosaminyldiphosphoundecaprenol + 45 CDPglycerol <-> 45 CMP + 45 H+ + Prenol-45n teichoic acid | cytosol | - | - | -
D-alanine-polyphosphoribitol ligase | 45 D-alanine + 45 ATP + Prenol-45n teichoic acid -> 45 AMP + 45 H2O + 45 Diphosphate + Prenol-45n teichoic acid-alanine substituted | cytosol | - | - | -
Teichoic acid D-alanine substituted export | Peptidoglycan polymer (n-1 subunits) + Prenol-45n teichoic acid-alanine substituted <-> glycerol teichoic acid (n=45), linked, D-ala substituted + Undecaprenyl phosphate | cytosol | - | BN8917_RS13155 and BN8917_RS13135 | -
UDP-N-acetylglucosamine:undecaprenylphosphate N-acetylglucosamine -1-phosphate transferase | UDP-N-acetyl-alpha-D-glucosamine(2-) + Undecaprenyl phosphate -> UMP + Undecaprenyl diphospho N-acetyl-glucosamine | cytosol | 2.7.8.33 | - | -
Minor teichoic acid synthesis (n=30) | H2O + 30 UDP-N-acetyl-D-galactosamine(2-) + 30 UDPglucose <-> minor teichoic acid (acetylgalactosamine glucose phosphate, n=30) + 30 UDP + 30 UMP | cytosol | - | - | -
phospho-N-acetylmuramoyl-pentapeptide-transferase (gamma-glutamate) | UDP-N-acetylmuramoyl-L-alanyl-gamma-D-glutamyl-L-lysyl-D-alanyl-D-alanine + Undecaprenyl phosphate -> Undecaprenyl-diphospho-N-acetylmuramoyl-L-alanyl-gamma-D-glutamyl-L-lysyl-D-alanyl-D-alanine + UMP | cytosol | 2.7.8.13 | BN8917_RS07850 | -
UDP-N-acetylglucosamine-N-acetylmuramyl-(pentapeptide)pyrophosphoryl-undecaprenol N-acetylglucosamine transferase | Undecaprenyl-diphospho-N-acetylmuramoyl-L-alanyl-gamma-D-glutamyl-L-lysyl-D-alanyl-D-alanine + UDP-N-acetyl-alpha-D-glucosamine(2-) -> H+ + Undecaprenyl-diphospho-N-acetylmuramoyl-(N-acetylglucosamine)-L-alanyl-gamma-D-glutamyl-L-lysyl-D-alanyl-D-alanine + UDP | cytosol | 2.4.1.227 | BN8917_RS06530 | -
phospho-N-acetylmuramoyl-pentapeptide-transferase (meso-2,6-diaminopimelate) | Undecaprenyl phosphate + UDP-N-acetylmuramoyl-L-alanyl-D-glutamyl-meso-2,6-diaminopimeloyl-D-alanyl-D-alanine -> Undecaprenyl-diphospho-N-acetylmuramoyl-L-alanyl-D-glutamyl-meso-2,6-diaminopimeloyl-D-alanyl-D-alanine + UMP | cytosol | 2.7.8.13 | BN8917_RS07850 | -
UDP-N-acetylglucosamine-N-acetylmuramyl-(pentapeptide)pyrophosphoryl-undecaprenol N-acetylglucosamine transferase | UDP-N-acetyl-alpha-D-glucosamine(2-) + Undecaprenyl-diphospho-N-acetylmuramoyl-L-alanyl-D-glutamyl-meso-2,6-diaminopimeloyl-D-alanyl-D-alanine -> H+ + Undecaprenyl-diphospho-N-acetylmuramoyl-(N-acetylglucosamine)-L-ala-D-glu-meso-2,6-diaminopimeloyl-D-ala-D-ala + UDP | cytosol | 2.4.1.227 | BN8917_RS06530 | -
Peptidoglycan subunit synthesis | Peptidoglycan polymer (n-1 subunits) + H+ + Undecaprenyl-diphospho-N-acetylmuramoyl-(N-acetylglucosamine)-L-ala-D-glu-meso-2,6-diaminopimeloyl-D-ala-D-ala -> Peptidoglycan polymer (n subunits) + CO2 + Undecaprenyl diphosphate | cytosol | - | BN8917_RS07305 | -
undecaprenyl-diphosphatase | H2O + Undecaprenyl diphosphate -> H+ + phosphate + Undecaprenyl phosphate | cytosol | 3.6.1.27 | BN8917_RS09180 | -
Teichoic acid glucose substituted export | Peptidoglycan polymer (n-1 subunits) + Prenol-45n teichoic acid-glucose substituted <-> glycerol teichoic acid (n=45), linked, glucose substituted + Undecaprenyl phosphate | cytosol | - | BN8917_RS13135 and BN8917_RS13155 | -
Teichoic acid unsubstituted export | Peptidoglycan polymer (n-1 subunits) + Prenol-45n teichoic acid <-> glycerol teichoic acid (n=45), linked, unsubstituted + Undecaprenyl phosphate | cytosol | - | BN8917_RS13155 and BN8917_RS13135 | -
Polyglycerol-phosphate alpha-glucosyltransferase | Prenol-45n teichoic acid + 45 UDPglucose <-> 45 H+ + Prenol-45n teichoic acid-glucose substituted + 45 UDP | cytosol | - | - | -
glucosamine-1-phosphate N-acetyltransferase | Acetyl-CoA + D-Glucosamine 1-phosphate -> N-Acetyl-D-glucosamine 1-phosphate + CoA + H+ | cytosol | 2.3.1.157 | BN8917_RS04015 and BN8917_RS04015 | -
murein D,D-carboxypeptidase (murein5px4p) (periplasm) | H2O + two disacharide linked murein units, pentapeptide crosslinked tetrapeptide (A2pm->D-ala) (middle of chain) <-> D-alanine + two disacharide linked murein units, tetrapeptide corsslinked tetrapeptide (A2pm->D-ala) (middle of chain) | cytosol | - | BN8917_RS10365 or BN8917_RS07230 or BN8917_RS06180 or BN8917_RS12730 or BN8917_RS09315 or BN8917_RS09340 | -
murein D,D-carboxypeptidase (murein5p4p) (periplasm) | H2O + two linked disacharide pentapeptide and tetrapeptide murein units (uncrosslinked, middle of chain) <-> D-alanine + two linked disacharide tetrapeptide murein units (uncrosslinked, middle of chain) | cytosol | - | BN8917_RS12730 or BN8917_RS09340 or BN8917_RS09315 or BN8917_RS07230 or BN8917_RS10365 or BN8917_RS06180 | -
Stearoyl-lipoteichoic acid synthesis n=24 unlinked D-alanine substituted | 24 D-alanine + 24 ATP + Stearoyllipoteichoic acid (n=24), linked, unsubstituted -> 24 AMP + 24 H2O + 24 Diphosphate + Stearoyllipoteichoic acid (n=24), linked, D-alanine substituted | cytosol | - | - | -
murein D,D-endopeptidase (murein4px4p) (periplasm) | H2O + two disacharide linked murein units, tetrapeptide corsslinked tetrapeptide (A2pm->D-ala) (middle of chain) <-> two linked disacharide tetrapeptide murein units (uncrosslinked, middle of chain) | cytosol | - | BN8917_RS12730 or BN8917_RS09315 or BN8917_RS09340 or BN8917_RS10365 or BN8917_RS07230 or BN8917_RS06180 | -
murein D,D-endopeptidase (murein4px4px4p) (periplasm) | H2O + three disacharide linked murein units (tetrapeptide crosslinked tetrapeptide (A2pm->D-ala) & tetrapeptide corsslinked tetrapepti... <Preview truncated at 128 characters> <-> three disacharide linked murein units (tetrapeptide crosslinked tetrapeptide (A2pm->D-ala), one uncrosslinked tetrapaptide) (mid... <Preview truncated at 128 characters> | cytosol | - | BN8917_RS09315 or BN8917_RS09340 or BN8917_RS12730 or BN8917_RS06180 or BN8917_RS07230 or BN8917_RS10365 | -
phosphoglucosamine mutase | D-Glucosamine 1-phosphate <-> D-Glucosamine 6-phosphate | cytosol | 5.4.2.10 | BN8917_RS04885 | -
Stearoyl-UDP-glucosyltransferase monoglucosyl | 1,2-Diacyl-sn-glycerol (dioctadecanoyl, n-C18:0) + UDPglucose -> H+ + Monoglucosyl-1,2 distearoylglycerol + UDP | cytosol | - | - | -
Stearoyl-UDP-glucosyltransferase diglucosyl | Monoglucosyl-1,2 distearoylglycerol + UDPglucose -> Diglucosyl-1,2 distearoylglycerol + H+ + UDP | cytosol | - | - | -
stearoyl-lipoteichoic acid synthesis (n=24), linked, unsubstituted | 24 CDPglycerol + Diglucosyl-1,2 distearoylglycerol <-> 24 CMP + 24 H+ + Stearoyllipoteichoic acid (n=24), linked, unsubstituted | cytosol | 2.7.8.12 | - | -
Stearoyl-lipoteichoic acsd synthesis n=24 linked glucose substituted | Stearoyllipoteichoic acid (n=24), linked, unsubstituted + 24 UDPglucose <-> 24 H+ + Stearoyllipoteichoic acid (n=24), linked, glucose substituted + 24 UDP | cytosol | - | - | -
stearoyl-lipoteichoic acid synthesis (n=24), linked, N-acetylglucosamine substituted | Stearoyllipoteichoic acid (n=24), linked, unsubstituted + 24 UDP-N-acetyl-alpha-D-glucosamine(2-) <-> 24 H+ + Stearoyllipoteichoic acid (n=24), linked, N-acetyl-D-glucosamine + 24 UDP | cytosol | 2.7.8.- | - | -
DTDP-4-Dehydrorhamnose 3, 5-Epimerase | dTDP-4-dehydro-6-deoxy-alpha-D-glucose(2-) -> dTDP-4-dehydro-6-deoxy-L-mannose(2-) | cytosol | 5.1.3.13 | BN8917_RS12145 | -
dTDP-6-deoxy-L-mannose:NADP+ 4-oxidoreductase | GDP-L-rhamnose + NADP+ <-> GDP-4-oxo-L-rhamnose + H+ + NADPH | cytosol | - | BN8917_RS12140 | -
UDP-N-acetylmuramoyl-L-alanyl-D-glutamyl-L-lysine:alanyl-D-alanine | D-Alanyl-D-alanine + ATP + UDP-N-acetylmuramoyl-L-alanyl-gamma-D-glutamyl-L-lysine <-> ADP + H+ + phosphate + UDP-N-acetylmuramoyl-L-alanyl-gamma-D-glutamyl-L-lysyl-D-alanyl-D-alanine | cytosol | - | BN8917_RS07845 | -
UDP-N-acetylenolpyruvoylglucosamine reductase | H+ + NADPH + UDP-N-acetyl-3-O-(1-carboxyvinyl)-D-glucosamine -> NADP+ + UDP-N-acetylmuramate | cytosol | 1.1.1.158 | BN8917_RS12690 | -
UDP-N-acetylmuramoyl-L-alanine synthetase | L-alanine + ATP + UDP-N-acetylmuramate -> ADP + H+ + phosphate + UDP-N-acetylmuramoyl-L-alanine | cytosol | 6.3.2.8 | BN8917_RS04000 | -
UDP-N-acetylmuramoyl-L-alanyl-D-glutamate synthetase | ATP + D-Glutamate + UDP-N-acetylmuramoyl-L-alanine -> ADP + H+ + phosphate + UDP-N-acetylmuramoyl-L-alanyl-D-glutamate | cytosol | 6.3.2.9 | BN8917_RS04230 | -
UDP-N-acetylmuramoyl-L-alanyl-D-glutamyl-meso-2,6-diaminopimelate synthetase | meso-2,6-Diaminoheptanedioate + ATP + UDP-N-acetylmuramoyl-L-alanyl-D-glutamate -> ADP + H+ + phosphate + UDP-N-acetylmuramoyl-L-alanyl-D-gamma-glutamyl-meso-2,6-diaminopimelate | cytosol | 6.3.2.13 | BN8917_RS07840 | -
UDP-N-acetylmuramoyl-L-alanyl-D-glutamyl-meso-2,6-diaminopimeloyl-D-alanyl-D-alanine synthetase | D-Alanyl-D-alanine + ATP + UDP-N-acetylmuramoyl-L-alanyl-D-gamma-glutamyl-meso-2,6-diaminopimelate -> ADP + H+ + phosphate + UDP-N-acetylmuramoyl-L-alanyl-D-glutamyl-meso-2,6-diaminopimeloyl-D-alanyl-D-alanine | cytosol | 6.3.2.15 | BN8917_RS07845 | -
UDP-N-acetylmuramoyl-L-alanyl-D-gamma-glutamyl-meso-2,6-diaminopimelate-D-alanine L,D-carboxypeptidase | H2O + UDP-N-acetylmuramoyl-L-alanyl-D-gamma-glutamyl-meso-2,6-diaminopimelate-D-alanine -> D-alanine + UDP-N-acetylmuramoyl-L-alanyl-D-gamma-glutamyl-meso-2,6-diaminopimelate | cytosol | - | BN8917_RS04295 or BN8917_RS07530 | -

Genes: BN8917_RS12560, BN8917_RS12925, BN8917_RS01710, BN8917_RS12220, BN8917_RS04750, BN8917_RS00465, BN8917_RS12215, BN8917_RS04015, BN8917_RS10365, BN8917_RS07230, BN8917_RS06180, BN8917_RS12730, BN8917_RS09315, BN8917_RS09340, BN8917_RS07850, BN8917_RS07305, BN8917_RS04885, BN8917_RS12145, BN8917_RS12140, BN8917_RS13155, BN8917_RS13135, BN8917_RS07840, BN8917_RS07845, BN8917_RS06530, BN8917_RS04230, BN8917_RS04000, BN8917_RS12690, BN8917_RS09180, BN8917_RS04295, BN8917_RS07530

Subsystem: Cell wall biosynthesis